L-serine biosynthesis in Micromonospora sediminicola

Class: Amino-acid biosynthesis. Proteins placed by automatic annotation (unreviewed entries).

Sub-pathway: L-serine from 3-phospho-D-glycerate
Step 1 of 3: phosphoglycerate dehydrogenase (EC 1.1.1.95); 2-oxoglutarate reductase (EC 1.1.1.399). Genes: GA0070622_5418 (A0A1A9BH82)
  (2R)-3-phosphoglycerate + NAD(+) = 3-phosphooxypyruvate + NADH + H(+) [RHEA:12641]
  (R)-2-hydroxyglutarate + NAD(+) = 2-oxoglutarate + NADH + H(+) [RHEA:49612]
Step 2 of 3: phosphoserine transaminase (EC 2.6.1.52). Genes: GA0070622_6245 (A0A1A9BJ76)
  O-phospho-L-serine + 2-oxoglutarate = 3-phosphooxypyruvate + L-glutamate [RHEA:14329]
  4-(phosphooxy)-L-threonine + 2-oxoglutarate = (R)-3-hydroxy-2-oxo-4-phosphooxybutanoate + L-glutamate [RHEA:16573]
